D-Glutamine and D-Glutamate Metabolism (SMP0384099, PW392367)

Organism: Escherichia coli O55:H7 str. CB9615
Category: Metabolite Pathway / Metabolic
Propagated by homology from SMP0000792

Description:
L-Glutamine is transported into the cytoplasm through a glutamine ABC transporter. Once inside, L-glutamine is metabolized with glutaminase to produce an L-glutamic acid. This process can be reversed through a glutamine synthetase resulting in L-glutamine. L-glutamic acid can also be transported into the cytoplasm through various methods: a glutamate/aspartate:H+ symporter GltP, a glutamate:sodium symporter, or a glutamate/aspartate ABC transporter. L-Glutamic acid can proceed to L-glutamate metabolism or it can undergo a reversible reaction through a glutamate racemase resulting in D-glutamic acid. This compound can also be obtained from D-glutamine interacting with a glutaminase. D-Glutamic acid reacts with UDP-N-acetylmuramoyl-L-alanine through an ATP-driven UDP-N-acetylmuramoylalanine-D-glutamate ligase resulting in a UDP-N-acetylmuramoyl-L-alanyl-D-glutamate which is then integrated into peptidoglycan biosynthesis. UDP-N-acetylmuramoyl-L-alanine comes from the amino sugar and nucleotide sugar metabolism product, UDP-N-acetylmuraminate which reacts with L-alanine through an ATP-driven UDP-N-acetylmuramate-L-alanine ligase.

Reactions among these elements:
1. L-Glutamic acid <=> D-Glutamic acid; enzyme: glutamate racemase

Proteins:
glutaminase 2; glutaminase 1; Proton glutamate symport protein; Sodium/glutamate symport carrier protein; UDP-N-acetylmuramoylalanine--D-glutamate ligase; Glutamine synthetase; Glutamate racemase; UDP-N-acetylmuramate--L-alanine ligase; Glutamine transport ATP-binding protein glnQ; Glutamine transport system permease protein glnP; Glutamine-binding periplasmic protein; Glutamate/aspartate transport ATP-binding protein gltL; Glutamate/aspartate transport system permease protein gltK; Glutamate/aspartate transport system permease protein gltJ; Glutamate/aspartate periplasmic-binding protein

Genes in the diagram:
glsB, glsA, gltP, gltS, murD, glnA, murI, murC, glnQ, glnP, glnH, gltL, gltK, gltJ, gltI

Compounds and other labels in the diagram:
Adenosine tetraphosphate; Ammonium; D-Glutamic acid; D-Glutamine; L-Alanine; L-Glutamic acid; L-Glutamine; UDP-N-acetylmuraminate; UDP-N-acetylmuramoyl-L-alanine; UDP-N-acetylmuramoyl-L-alanyl-D-glutamate; UDP-N-acetylmuramoylalanine--D-glutamate ligase

References:
PMID 2179861, PMID 2129548, PMID 1630901, PMID 9097039, PMID 9278503, PMID 16738553, PMID 18723842, PMID 2882477, PMID 6134228, PMID 2858855, PMID 1355768, PMID 8098327, PMID 7028991, PMID 2197603, PMID 3027504, PMID 8905232